Phenylalanine, tyrosine and tryptophan biosynthesis in Mycobacterium attenuatum
Subsystem of 2341084.3 (emmamglass/ProbioticsAndWomensHealth), a genome-scale metabolic model of Mycobacterium attenuatum. It holds 17 reactions and 22 genes.
The model file names no subsystems; reactions are grouped by the subsystem or pathway that their identifiers have in BiGG, VMH, KEGG or MetaCyc, so a group may be only a fragment of its pathway.
Identifiers like mkn:MKAN_14330 are KEGG genes, often of other species, which seem to stand in for this genome's matching genes.

1. L-Arogenate hydro-lyase (decarboxylating), EC 4.2.1.51, 4.2.1.91
   Pretyrosine + H+ → L-Phenylalanine + H2O + CO2  (cytosol)
   Genes: mkn:MKAN_14330 or haa:A5892_18630 or cun:Cul210932_2191 or vna:PN96_13440

2. Shikimate 5-Dehydrogenase, EC 1.1.1.25, 1.1.1.282
   Shikimate + NADP ⇌ NADPH + H+ + 3-Dehydroshikimate  (cytosol)
   Genes: ptp:RCA23_c30470 or mkn:MKAN_26430

3. 3-DEHYDROQUINATE-DEHYDRATASE-RXN, EC 4.2.1.10
   5-Dehydroquinate ⇌ 3-Dehydroshikimate + H2O  (cytosol)
   Genes: mkn:MKAN_26465

4. Dahpsyn-Rxn.N, EC 2.5.1.54, 4.1.2.15
   H2O + Phosphoenolpyruvate + D-Erythrose4-phosphate → Phosphate + DAHP  (cytosol)
   Genes: mkn:MKAN_02785 or sacg:FDZ84_20980

5. 3-Dehydroquinate-Synthase-Rxn.D, EC 4.2.3.4
   DAHP → Phosphate + 5-Dehydroquinate  (cytosol)
   Genes: mkn:MKAN_26460

6. 1-(2-Carboxyphenylamino)-1-deoxy-D-ribulose-5-phosphate, EC 4.1.1.48
   1-(2-carboxyphenylamino)-1-deoxyribulose 5-phosphate + H+ → H2O + CO2 + Indoleglycerol phosphate  (cytosol)
   Genes: mkn:MKAN_27920

7. (1S,2R)-1-C-(Indol-3-Yl)Glycerol 3-Phosphate D-Glyceraldehyde-3-Phosphate-Lyase, EC 4.1.2.8, 4.2.1.20
   Indoleglycerol phosphate ⇌ indol + Glyceraldehyde3-phosphate  (cytosol)
   Genes: mkn:MKAN_27930 or mkn:MKAN_27925

8. L-Serine hydro-lyase (adding indoleglycerol-phosphate), EC 4.2.1.122, 4.2.1.20
   L-Serine + indol → L-Tryptophan + H2O  (cytosol)
   Genes: mkn:MKAN_27930 or mkn:MKAN_27925

9. ATP:shikimate 3-phosphotransferase, EC 2.7.1.71
   ATP + Shikimate ⇌ 3-phosphoshikimate + ADP + H+  (cytosol)
   Genes: mkn:MKAN_26455

10. 3-Phosphoshikimate 1-Carboxyvinyltransferase, EC 2.5.1.19
   Phosphoenolpyruvate + 3-phosphoshikimate → Phosphate + 5-O--1-Carboxyvinyl-3-phosphoshikimate  (cytosol)
   Genes: mkn:MKAN_21535

11. Chorismate Synthase, EC 4.2.3.5
   5-O--1-Carboxyvinyl-3-phosphoshikimate → Chorismate + Phosphate  (cytosol)
   Genes: mkn:MKAN_26450

12. Chorismate Mutase, EC 5.4.99.5
   Chorismate → Prephenate  (cytosol)
   Genes: mkn:MKAN_09015

13. Prephenate Dehydratase, EC 4.2.1.51, 4.2.1.91
   Prephenate + H+ → Phenylpyruvate + H2O + CO2  (cytosol)
   Genes: mkn:MKAN_14330 or haa:A5892_18630 or cun:Cul210932_2191 or vna:PN96_13440

14. Prephenate Dehydrogenase, EC 1.3.1.12
   NAD + Prephenate → p-hydroxyphenylpyruvate + NADH + CO2  (cytosol)
   Genes: mkn:MKAN_13840

15. ANS, EC 4.1.3.27
   L-Glutamine + Chorismate → Pyruvate + L-Glutamate + H+ + Anthranilate  (cytosol)
   Genes: mkn:MKAN_27910 or sen:SACE_5354

16. ANPRT, EC 2.4.2.18
   Anthranilate + PRPP → N-5-phosphoribosyl-anthranilate + PPi + H+  (cytosol)
   Genes: mcx:BN42_40107 or daa:AKL17_1428

17. Chorismate Pyruvate-Lyase (Amino-Accepting; Anthranilate-Forming), EC 4.1.3.27
   NH3 + Chorismate → H2O + Pyruvate + H+ + Anthranilate  (cytosol)
   Genes: mkn:MKAN_27910 or sen:SACE_5354